Transport, periplasmatic in Acinetobacter guillouiae MSP4 18 (part 2 of 2)
Subsystem of AGORA2 Acinetobacter guillouiae MSP4 18, a genome-scale metabolic model of Acinetobacter guillouiae MSP4 18, version 2.01. It holds 240 reactions.

reaction | equation | compartment | EC | gene rule | PMID
Glycine Reversible Transport via Proton Symport, periplasmatic | Glycine [periplasm] + H+ [periplasm] <-> Glycine [cytosol] + H+ [cytosol] | several | - | - | -
Water diffusion extracellular to periplasm | H2O [extracellular space] <-> H2O [periplasm] | several | - | - | -
H2O Transport via Diffusion, periplasmatic | H2O [periplasm] <-> H2O [cytosol] | several | - | - | -
Hydrogen sulfide diffusion extracellular to periplasm | Hydrogen sulfide [extracellular space] <-> Hydrogen sulfide [periplasm] | several | - | - | -
Hexadecanoate (n-C16:0) diffusion extracellular to periplasm | Hexadecanoate (n-C16:0) [extracellular space] <-> Hexadecanoate (n-C16:0) [periplasm] | several | - | - | -
Hexadecanoate transport via proton symport, periplasmatic | H+ [periplasm] + Hexadecanoate (n-C16:0) [periplasm] -> H+ [cytosol] + Hexadecanoate (n-C16:0) [cytosol] | several | - | - | -
hexanesulfonate diffusion extracellular to periplasm | hexanesulfonate [extracellular space] <-> hexanesulfonate [periplasm] | several | - | - | -
hexanesulfonate transport via ABC system, periplasmatic | ATP [cytosol] + H2O [cytosol] + hexanesulfonate [periplasm] -> ADP [cytosol] + H+ [cytosol] + hexanesulfonate [cytosol] + phosphate [cytosol] | several | - | - | -
Mercury (Hg+2) ABC transporter, periplasmatic | ATP [cytosol] + H2O [cytosol] + Hg2+ [cytosol] -> ADP [cytosol] + H+ [cytosol] + Hg2+ [periplasm] + phosphate [cytosol] | several | - | - | -
Hg2+ diffusion extracellular to periplasm | Hg2+ [extracellular space] <-> Hg2+ [periplasm] | several | - | - | -
Hypoxanthine diffusion extracellular to periplasm | Hypoxanthine [extracellular space] <-> Hypoxanthine [periplasm] | several | - | - | -
Hypoxanthine Transport, periplasmatic | Hypoxanthine [periplasm] <-> Hypoxanthine [cytosol] | several | - | - | -
proton diffusion extracellular to periplasm | H+ [extracellular space] <-> H+ [periplasm] | several | - | - | -
L-isoleucine diffusion extracellular to periplasm | L-isoleucine [extracellular space] <-> L-isoleucine [periplasm] | several | - | - | -
L-isoleucine reversible transport via proton symport, periplasmatic | H+ [periplasm] + L-isoleucine [periplasm] <-> H+ [cytosol] + L-isoleucine [cytosol] | several | - | - | -
Isethionic acid diffusion extracellular to periplasm | Isethionic acid [extracellular space] <-> Isethionic acid [periplasm] | several | - | - | -
isethionate transport via ABC system, periplasmatic | ATP [cytosol] + H2O [cytosol] + Isethionic acid [periplasm] -> ADP [cytosol] + H+ [cytosol] + Isethionic acid [cytosol] + phosphate [cytosol] | several | - | - | -
D-lactate diffusion extracellular to periplasm | D-lactate [extracellular space] <-> D-lactate [periplasm] | several | - | - | -
D-Lactate Transport via Proton Symport, periplasmatic | H+ [periplasm] + D-lactate [periplasm] <-> H+ [cytosol] + D-lactate [cytosol] | several | - | - | -
L-lactate diffusion extracellular to periplasm | L-lactate [extracellular space] <-> L-lactate [periplasm] | several | - | - | -
L-Lactate Reversible Transport via Proton Symport, periplasmatic | H+ [periplasm] + L-lactate [periplasm] <-> H+ [cytosol] + L-lactate [cytosol] | several | - | - | -
L-cysteate(1-) diffusion extracellular to periplasm | L-cysteate(1-) [extracellular space] <-> L-cysteate(1-) [periplasm] | several | - | - | -
L-cysteate transport via ABC system, periplasmatic | L-cysteate(1-) [periplasm] + ATP [cytosol] + H2O [cytosol] -> L-cysteate(1-) [cytosol] + ADP [cytosol] + H+ [cytosol] + phosphate [cytosol] | several | - | - | -
L-leucine diffusion extracellular to periplasm | L-leucine [extracellular space] <-> L-leucine [periplasm] | several | - | - | -
L-leucine reversible transport via proton symport, periplasmatic | H+ [periplasm] + L-leucine [periplasm] <-> H+ [cytosol] + L-leucine [cytosol] | several | - | - | -
L-lysine diffusion extracellular to periplasm | L-lysine [extracellular space] <-> L-lysine [periplasm] | several | - | - | -
L-lysine transport via ABC system, periplasmatic | ATP [cytosol] + H2O [cytosol] + L-lysine [periplasm] -> ADP [cytosol] + H+ [cytosol] + L-lysine [cytosol] + phosphate [cytosol] | several | 3.6.3.21 | - | -
L-lysine reversible transport via proton symport, periplasmatic | H+ [periplasm] + L-lysine [periplasm] <-> H+ [cytosol] + L-lysine [cytosol] | several | - | - | -
L-lysine transport out via proton antiport (cytoplasm to extracellular), periplasmatic | H+ [periplasm] + L-lysine [cytosol] -> H+ [cytosol] + L-lysine [periplasm] | several | - | - | -
Maltohexaose diffusion extracellular to periplasm | Maltohexaose [extracellular space] <-> Maltohexaose [periplasm] | several | - | - | -
maltohexaose transport via ABC system, periplasmatic | ATP [cytosol] + H2O [cytosol] + Maltohexaose [periplasm] -> ADP [cytosol] + H+ [cytosol] + Maltohexaose [cytosol] + phosphate [cytosol] | several | - | - | -
maltotriose diffusion extracellular to periplasm | maltotriose [extracellular space] <-> maltotriose [periplasm] | several | - | - | -
Maltotriose transport via ABC system, periplasmatic | ATP [cytosol] + H2O [cytosol] + maltotriose [periplasm] -> ADP [cytosol] + H+ [cytosol] + maltotriose [cytosol] + phosphate [cytosol] | several | 3.6.3 | - | -
Maltose diffusion extracellular to periplasm | Maltose [extracellular space] <-> Maltose [periplasm] | several | - | - | -
maltose transport via ABC system, periplasmatic | ATP [cytosol] + H2O [cytosol] + Maltose [periplasm] -> ADP [cytosol] + H+ [cytosol] + Maltose [cytosol] + phosphate [cytosol] | several | 3.6.3.19 | - | -
maltose transport via PEP:Pyr PTS, periplasmatic | Maltose [periplasm] + Phosphoenolpyruvate [cytosol] -> Maltose 6-phosphate [cytosol] + Pyruvate [cytosol] | several | - | - | -
(S)-malate(2-) diffusion extracellular to periplasm | L-malate [extracellular space] <-> L-malate [periplasm] | several | - | - | -
Malate transport via proton symport (2 H), periplasmatic | 2 H+ [periplasm] + L-malate [periplasm] -> 2 H+ [cytosol] + L-malate [cytosol] | several | - | - | -
L-malate reversible transport via proton symport, periplasmatic | H+ [periplasm] + L-malate [periplasm] <-> H+ [cytosol] + L-malate [cytosol] | several | - | - | -
L-methionyl-L-alanine diffusion extracellular to periplasm | L-methionyl-L-alanine [extracellular space] <-> L-methionyl-L-alanine [periplasm] | several | - | - | -
L-methionyl-L-alanine transport via ABC system, periplasmatic | ATP [cytosol] + H2O [cytosol] + L-methionyl-L-alanine [periplasm] -> ADP [cytosol] + H+ [cytosol] + L-methionyl-L-alanine [cytosol] + phosphate [cytosol] | several | - | - | -
L-methionine-R-sulfoxide diffusion extracellular to periplasm | L-methionine-R-sulfoxide [extracellular space] <-> L-methionine-R-sulfoxide [periplasm] | several | - | - | -
L-methionine R-oxide transport via ABC system, periplasmatic | ATP [cytosol] + H2O [cytosol] + L-methionine-R-sulfoxide [periplasm] -> ADP [cytosol] + H+ [cytosol] + L-methionine-R-sulfoxide [cytosol] + phosphate [cytosol] | several | - | - | -
L-Methionine Sulfoxide diffusion extracellular to periplasm | L-Methionine Sulfoxide [extracellular space] <-> L-Methionine Sulfoxide [periplasm] | several | - | - | -
L-methionine S-oxide transport via ABC system, periplasmatic | ATP [cytosol] + H2O [cytosol] + L-Methionine Sulfoxide [periplasm] -> ADP [cytosol] + H+ [cytosol] + L-Methionine Sulfoxide [cytosol] + phosphate [cytosol] | several | - | - | -
D-Methionine diffusion extracellular to periplasm | D-Methionine [extracellular space] <-> D-Methionine [periplasm] | several | - | - | -
D-methionine transport via ABC system, periplasmatic | ATP [cytosol] + H2O [cytosol] + D-Methionine [periplasm] -> ADP [cytosol] + H+ [cytosol] + D-Methionine [cytosol] + phosphate [cytosol] | several | - | - | -
L-methionine diffusion extracellular to periplasm | L-methionine [extracellular space] <-> L-methionine [periplasm] | several | - | - | -
L-methionine transport via ABC system, periplasmatic | ATP [cytosol] + H2O [cytosol] + L-methionine [periplasm] -> ADP [cytosol] + H+ [cytosol] + L-methionine [cytosol] + phosphate [cytosol] | several | - | - | -
magnesium diffusion extracellular to periplasm | magnesium [extracellular space] <-> magnesium [periplasm] | several | - | - | -
magnesium transport via ABC system, periplasmatic | ATP [cytosol] + H2O [cytosol] + magnesium [periplasm] -> ADP [cytosol] + H+ [cytosol] + magnesium [cytosol] + phosphate [cytosol] | several | - | - | -
magnesium transport in/out via permease (no H+), periplasmatic | magnesium [cytosol] <-> magnesium [periplasm] | several | - | - | -
Mn2+ diffusion extracellular to periplasm | Mn2+ [extracellular space] <-> Mn2+ [periplasm] | several | - | - | -
manganese transport in via proton symport, periplasmatic | H+ [periplasm] + Mn2+ [periplasm] -> H+ [cytosol] + Mn2+ [cytosol] | several | - | - | -
3-(n-Morpholino)Propanesulfonic Acid diffusion extracellular to periplasm | 3-(n-Morpholino)Propanesulfonic Acid [extracellular space] <-> 3-(n-Morpholino)Propanesulfonic Acid [periplasm] | several | - | - | -
MOPS transport via ABC system, periplasmatic | ATP [cytosol] + H2O [cytosol] + 3-(n-Morpholino)Propanesulfonic Acid [periplasm] -> ADP [cytosol] + H+ [cytosol] + 3-(n-Morpholino)Propanesulfonic Acid [cytosol] + phosphate [cytosol] | several | - | - | -
Menaquinone 7 diffusion extracellular to periplasm | Menaquinone 7 [extracellular space] <-> Menaquinone 7 [periplasm] | several | - | - | -
Menaquinone secretion (menaquinone 7), periplasmatic | Menaquinone 7 [periplasm] -> Menaquinone 7 [cytosol] | several | - | - | -
methanesulfonate diffusion extracellular to periplasm | methanesulfonate [extracellular space] <-> methanesulfonate [periplasm] | several | - | - | -
methanesulfonate transport via ABC system (periplasm), periplasmatic | ATP [cytosol] + H2O [cytosol] + methanesulfonate [periplasm] -> ADP [cytosol] + H+ [cytosol] + methanesulfonate [cytosol] + phosphate [cytosol] | several | - | - | -
Sodium diffusion extracellular to periplasm | Sodium [extracellular space] <-> Sodium [periplasm] | several | - | - | -
Transport of Ammonium ion, periplasmatic | Ammonium [periplasm] <-> Ammonium [cytosol] | several | - | - | -
Ammonium diffusion extracellular to periplasm | Ammonium [extracellular space] <-> Ammonium [periplasm] | several | - | - | -
Nitrite diffusion extracellular to periplasm | Nitrite [extracellular space] <-> Nitrite [periplasm] | several | - | - | -
nitrite transport in via proton symport, reversible, periplasmatic | H+ [periplasm] + Nitrite [periplasm] <-> H+ [cytosol] + Nitrite [cytosol] | several | - | - | -
Nitrate diffusion extracellular to periplasm | Nitrate [extracellular space] <-> Nitrate [periplasm] | several | - | - | -
nitrate transport via ABC system, periplasmatic | ATP [cytosol] + H2O [cytosol] + Nitrate [periplasm] -> ADP [cytosol] + H+ [cytosol] + Nitrate [cytosol] + phosphate [cytosol] | several | 3.6.3.26 | - | -
nitrate transport in via proton symport, periplasmatic | H+ [periplasm] + Nitrate [periplasm] -> H+ [cytosol] + Nitrate [cytosol] | several | - | - | -
O2 transport in via diffusion, periplasmatic | O2 [periplasm] -> O2 [cytosol] | several | - | - | -
O2 diffusion extracellular to periplasm | O2 [extracellular space] <-> O2 [periplasm] | several | - | - | -
octadecanoate (n-C18:0) diffusion extracellular to periplasm | octadecanoate (n-C18:0) [extracellular space] <-> octadecanoate (n-C18:0) [periplasm] | several | - | - | -
Octadecanoate transport via proton symport, periplasmatic | H+ [periplasm] + octadecanoate (n-C18:0) [periplasm] -> H+ [cytosol] + octadecanoate (n-C18:0) [cytosol] | several | - | - | -
Oxalate secretion by diffusion, periplasmatic | oxalate(2-) [cytosol] -> oxalate(2-) [periplasm] | several | - | - | -
oxalate(2-) diffusion extracellular to periplasm | oxalate(2-) [extracellular space] <-> oxalate(2-) [periplasm] | several | - | - | -
Lead diffusion extracellular to periplasm | Lead [extracellular space] <-> Lead [periplasm] | several | - | - | -
Lead (Pb+2) ABC transporter, periplasmatic | ATP [cytosol] + H2O [cytosol] + Lead [cytosol] -> ADP [cytosol] + H+ [cytosol] + Lead [periplasm] + phosphate [cytosol] | several | - | - | -
Protoheme diffusion extracellular to periplasm | Protoheme [extracellular space] <-> Protoheme [periplasm] | several | - | - | -
Heme transport via ABC system, periplasmatic | ATP [cytosol] + H2O [cytosol] + Protoheme [periplasm] -> ADP [cytosol] + H+ [cytosol] + Protoheme [cytosol] + phosphate [cytosol] | several | - | - | -
L-phenylalanine diffusion extracellular to periplasm | L-phenylalanine [extracellular space] <-> L-phenylalanine [periplasm] | several | - | - | -
L-phenylalanine reversible transport via proton symport, periplasmatic | H+ [periplasm] + L-phenylalanine [periplasm] <-> H+ [cytosol] + L-phenylalanine [cytosol] | several | - | - | -
phosphate transport via ABC system, periplasmatic | ATP [cytosol] + H2O [cytosol] + phosphate [periplasm] -> ADP [cytosol] + H+ [cytosol] + 2 phosphate [cytosol] | several | - | - | -
PIt6b irreversible, periplasmatic | H+ [periplasm] + phosphate [periplasm] -> H+ [cytosol] + phosphate [cytosol] | several | - | - | -
PIt7ir, periplasmatic | 3 Sodium [periplasm] + phosphate [periplasm] -> 3 Sodium [cytosol] + phosphate [cytosol] | several | - | - | -
hydrogenphosphate diffusion extracellular to periplasm | phosphate [extracellular space] <-> phosphate [periplasm] | several | - | - | -
Diphosphate export via proton symport, periplasmatic | H+ [cytosol] + Diphosphate [cytosol] -> H+ [periplasm] + Diphosphate [periplasm] | several | - | - | -
Diphosphate diffusion extracellular to periplasm | Diphosphate [extracellular space] <-> Diphosphate [periplasm] | several | - | - | -
L-proline diffusion extracellular to periplasm | L-proline [extracellular space] <-> L-proline [periplasm] | several | - | - | -
Transport of Proline via Pat4, periplasmatic | L-proline [periplasm] <-> L-proline [cytosol] | several | - | - | -
L proline transport in via proton symport, periplasmatic | H+ [periplasm] + L-proline [periplasm] -> H+ [cytosol] + L-proline [cytosol] | several | - | - | -
Na+/Proline-L Symporter, periplasmatic | Sodium [periplasm] + L-proline [periplasm] -> Sodium [cytosol] + L-proline [cytosol] | several | - | - | -
D-serine diffusion extracellular to periplasm | D-serine [extracellular space] <-> D-serine [periplasm] | several | - | - | -
d_Serine transport via proton symport, periplasmatic | H+ [periplasm] + D-serine [periplasm] <-> H+ [cytosol] + D-serine [cytosol] | several | - | - | -
L-serine diffusion extracellular to periplasm | L-serine [extracellular space] <-> L-serine [periplasm] | several | - | - | -
L-serine reversible transport via proton symport, periplasmatic | H+ [periplasm] + L-serine [periplasm] <-> H+ [cytosol] + L-serine [cytosol] | several | - | - | -
sulfate diffusion extracellular to periplasm | sulfate [extracellular space] <-> sulfate [periplasm] | several | - | - | -
sulfate transport in via proton symport, periplasmatic | H+ [periplasm] + sulfate [periplasm] <-> H+ [cytosol] + sulfate [cytosol] | several | - | - | -
sulfate transport via ABC system, periplasmatic | ATP [cytosol] + H2O [cytosol] + sulfate [periplasm] -> ADP [cytosol] + H+ [cytosol] + phosphate [cytosol] + sulfate [cytosol] | several | 3.6.3.25 | - | -
Spermidine diffusion extracellular to periplasm | Spermidine [extracellular space] <-> Spermidine [periplasm] | several | - | - | -
spermidine transport via ABC system, periplasmatic | ATP [cytosol] + H2O [cytosol] + Spermidine [periplasm] -> ADP [cytosol] + H+ [cytosol] + phosphate [cytosol] + Spermidine [cytosol] | several | 3.6.3.31 | - | -
Succinate diffusion extracellular to periplasm | Succinate [extracellular space] <-> Succinate [periplasm] | several | - | - | -
succinate transport via proton symport (2 H), periplasmatic | 2 H+ [periplasm] + Succinate [periplasm] -> 2 H+ [cytosol] + Succinate [cytosol] | several | - | - | -
succinate transport via proton symport, periplasmatic | H+ [periplasm] + Succinate [periplasm] <-> H+ [cytosol] + Succinate [cytosol] | several | - | - | -
sulfoacetate diffusion extracellular to periplasm | sulfoacetate [extracellular space] <-> sulfoacetate [periplasm] | several | - | - | -
sulfoacetate transport via ABC system, periplasmatic | ATP [cytosol] + H2O [cytosol] + sulfoacetate [periplasm] -> ADP [cytosol] + H+ [cytosol] + phosphate [cytosol] + sulfoacetate [cytosol] | several | - | - | -
Taurine diffusion extracellular to periplasm | Taurine [extracellular space] <-> Taurine [periplasm] | several | - | - | -
taurine transport via ABC system, periplasmatic | ATP [cytosol] + H2O [cytosol] + Taurine [periplasm] -> ADP [cytosol] + H+ [cytosol] + phosphate [cytosol] + Taurine [cytosol] | several | 3.6.3.36 | - | -
L-tryptophan diffusion extracellular to periplasm | L-tryptophan [extracellular space] <-> L-tryptophan [periplasm] | several | - | - | -
L-tryptophan reversible transport via proton symport, periplasmatic | H+ [periplasm] + L-tryptophan [periplasm] <-> H+ [cytosol] + L-tryptophan [cytosol] | several | - | - | -
thiosulfate(2-) diffusion extracellular to periplasm | thiosulfate(2-) [extracellular space] <-> thiosulfate(2-) [periplasm] | several | - | - | -
thiosulfate transport via ABC system, periplasmatic | ATP [cytosol] + H2O [cytosol] + thiosulfate(2-) [periplasm] -> ADP [cytosol] + H+ [cytosol] + phosphate [cytosol] + thiosulfate(2-) [cytosol] | several | 3.6.3.25 | - | -
tetradecanoate (n-C14:0) diffusion extracellular to periplasm | tetradecanoate (n-C14:0) [extracellular space] <-> tetradecanoate (n-C14:0) [periplasm] | several | - | - | -
Tetradecanoate transport via proton symport, periplasmatic | H+ [periplasm] + tetradecanoate (n-C14:0) [periplasm] -> H+ [cytosol] + tetradecanoate (n-C14:0) [cytosol] | several | - | - | -
L-tyrosine diffusion extracellular to periplasm | L-tyrosine [extracellular space] <-> L-tyrosine [periplasm] | several | - | - | -
L-tyrosine reversible transport via proton symport, periplasmatic | H+ [periplasm] + L-tyrosine [periplasm] <-> H+ [cytosol] + L-tyrosine [cytosol] | several | - | - | -
uracil diffusion extracellular to periplasm | uracil [extracellular space] <-> uracil [periplasm] | several | - | - | -
uracil transport in via proton symport, periplasmatic | H+ [periplasm] + uracil [periplasm] -> H+ [cytosol] + uracil [cytosol] | several | - | - | -
L-valine diffusion extracellular to periplasm | L-valine [extracellular space] <-> L-valine [periplasm] | several | - | - | -
L-valine reversible transport via proton symport, periplasmatic | H+ [periplasm] + L-valine [periplasm] <-> H+ [cytosol] + L-valine [cytosol] | several | - | - | -
Xanthine diffusion extracellular to periplasm | Xanthine [extracellular space] <-> Xanthine [periplasm] | several | - | - | -
xanthine transport in via proton symport, periplasmatic | H+ [periplasm] + Xanthine [periplasm] -> H+ [cytosol] + Xanthine [cytosol] | several | - | - | -
aldehydo-D-xylose diffusion extracellular to periplasm | aldehydo-D-xylose [extracellular space] <-> aldehydo-D-xylose [periplasm] | several | - | - | -
D-xylose transport via ABC system, periplasmatic | ATP [cytosol] + H2O [cytosol] + aldehydo-D-xylose [periplasm] -> ADP [cytosol] + H+ [cytosol] + phosphate [cytosol] + aldehydo-D-xylose [cytosol] | several | - | - | -